# Nicotinate and nicotinamide metabolism - Mycoplasma phocae
KEGG pathway mpho00760
Organism: Mycoplasma phocae (Prokaryotes > Bacteria > Mycoplasmatota > Metamycoplasma)
The steps and any description are KEGG's general ones. This genome's genes are matched to them by orthology.
Class: Metabolism > Metabolism of cofactors and vitamins

[Reactions]
- Nicotinate D-ribonucleotide <=> Deamino-NAD+. ATP + Nicotinate D-ribonucleotide <=> Diphosphate + Deamino-NAD+ (R03005, EC 2.7.7.18). Catalysed by nicotinate-nucleotide adenylyltransferase: nadD (DA803_02130).
- Deamino-NAD+ => NAD+. ATP + Deamino-NAD+ + Ammonia <=> AMP + Diphosphate + NAD+ (R00189, EC 6.3.1.5). Catalysed by NAD+ synthase: nadE (DA803_01430).
- Nicotinate D-ribonucleotide <=> Nicotinate. Nicotinate D-ribonucleotide + Diphosphate + ADP + Orthophosphate <=> Nicotinate + 5-Phospho-alpha-D-ribose 1-diphosphate + ATP + H2O + H+ (R01724, EC 6.3.4.21). Catalysed by nicotinate phosphoribosyltransferase: DA803_01850.
- Nicotinate D-ribonucleoside <=> Nicotinate. Nicotinate D-ribonucleoside + Orthophosphate <=> Nicotinate + alpha-D-Ribose 1-phosphate + H+ (R02295, EC 2.4.2.1). Catalysed by purine-nucleoside phosphorylase: deoD (DA803_01895).
- Nicotinamide D-ribonucleotide <=> NAD+. ATP + Nicotinamide D-ribonucleotide <=> Diphosphate + NAD+ (R00137, EC 2.7.7.18). Catalysed by nicotinate-nucleotide adenylyltransferase: nadD.
- Nicotinamide-beta-riboside <=> Nicotinamide. Nicotinamide-beta-riboside + Orthophosphate <=> Nicotinamide + alpha-D-Ribose 1-phosphate (R02294, EC 2.4.2.1). Catalysed by purine-nucleoside phosphorylase: deoD.
